Hdac2
Organism: Rattus norvegicus (translated from human by orthology)
Evidence: text mining, prediction, high-throughput screens or automatic expansion of pathway diagrams; not curated as such by hand
Identifier: F7ENH8

Text-mined or predicted regulation:
- Phosphorylation at Ser394 by A6KID6 [REACH, Sparser; PMID 20833366]; Agt [REACH, Sparser; PMID 24152730]; Csnk1e [KEA; PMID 17570479]; Trib2 [REACH]
- Phosphorylation at Ser422 by A6KID6 [REACH, Sparser; PMID 20833366]; Csnk1e [KEA; PMID 17570479]
- Phosphorylation at Ser424 by A6KID6 [REACH, Sparser; PMID 20833366]; Slc2a1 [Sparser; PMID 20388487]; Csnk1e [KEA; PMID 17570479]